Protein pupylation in Saccharothrix australiensis

Class: Protein modification. Proteins placed by automatic annotation (unreviewed entries).

Other members. Genes: pafA (C8E97_4604, A0A495W2P5)
